N-acetylmuramate degradation in Bacteroides stercorirosoris

Class: Amino-sugar metabolism. Proteins placed by automatic annotation (unreviewed entries).

Member: N-acetylmuramic acid 6-phosphate etherase (EC 4.2.1.126). Genes: murQ (SAMN05444350_10732, A0A1M6DNN0)
  N-acetyl-D-muramate 6-phosphate + H2O = N-acetyl-D-glucosamine 6-phosphate + (R)-lactate [RHEA:26410]
